A KEGG organism pathway
Organism: Candidatus Desulfovibrio trichonymphae (Prokaryotes > Bacteria > Thermodesulfobacteriota > Desulfovibrio)
Projected from a reference pathway through KEGG orthologs, so not all of it need apply to this organism.

## Genes
- rne (RSDT_0720): ribonuclease E-like protein [K08300; EC 3.1.26.12]
- eno (RSDT_0949): enolase [K01689; EC 4.2.1.11]
- pnp (RSDT_0035): polyribonucleotide nucleotidyltransferase [K00962; EC 2.7.7.8]
- dbpA (RSDT_0689): ATP-dependent RNA helicase DbpA [K05592; EC 5.6.2.7]
- rho (RSDT_0302): transcription termination factor Rho [K03628]
- rny (RSDT_0672): ribonuclease Y [K18682; EC 3.1.-.-]
- rnj (RSDT_0153): ribonuclease J [K12574; EC 3.1.-.-]
- dnaK (RSDT_0448): chaperone protein DnaK [K04043]
- groL (RSDT_1067): chaperonin GroEL [K04077; EC 5.6.1.7]
- cca (RSDT_0785): multifunctional CCA protein [K00970; EC 2.7.7.19]

This pathway is RNA degradation - Candidatus Desulfovibrio trichonymphae.
KEGG pathway dtr03018
Class: Genetic Information Processing > Folding, sorting and degradation

The correct processing, quality control and turnover of cellular RNA molecules are critical to many aspects in the expression of genetic information. In eukaryotes, two major pathways of mRNA decay exist and both pathways are initiated by poly(A) shortening of the mRNA. In the 5' to 3' pathway, this is followed by decapping which then permits the 5' to 3' exonucleolytic degradation of transcripts. In the 3' to 5' pathway, the exosome, a large multisubunit complex, plays a key role. The exosome exists in archaeal cells, too. In bacteria, endoribonuclease E, a key enzyme involved in RNA decay and processing, organizes a protein complex called degradosome. RNase E or R interacts with the phosphate-dependent exoribonuclease polynucleotide phosphorylase, DEAD-box helicases, and additional factors in the RNA-degrading complex.
